Pathway: Phenylalanine, tyrosine and tryptophan biosynthesis - Ruminococcus bicirculans (ex Wegman et al. 2014)
KEGG pathway rus00400
Organism: Ruminococcus bicirculans (ex Wegman et al. 2014) (Prokaryotes > Bacteria > Clostridia > Ruminococcus)
Projected from a reference pathway through KEGG orthologs, so not all of it need apply to this organism.
Only part of this genome's gene assignments is listed here.
Class: Metabolism > Amino acid metabolism

Tryptophan biosynthesis, chorismate => tryptophan (module M00023, complete in this genome):
(1) Chorismate => Anthranilate. Chorismate + Ammonia <=> Anthranilate + Pyruvate + H2O (R00985, EC 4.1.3.27). Catalysed by anthranilate synthase component I: trpE (RBI_I01210); anthranilate synthase/phosphoribosyltransferase: trpGD (RBI_I01208). Alternatively: Chorismate + L-Glutamine <=> Anthranilate + Pyruvate + L-Glutamate (R00986, EC 4.1.3.27). Catalysed by anthranilate synthase component I: trpE; anthranilate synthase/phosphoribosyltransferase: trpGD.
(2) Anthranilate <=> N-(5-Phospho-D-ribosyl)anthranilate. N-(5-Phospho-D-ribosyl)anthranilate + Diphosphate <=> Anthranilate + 5-Phospho-alpha-D-ribose 1-diphosphate (R01073, EC 2.4.2.18). Catalysed by anthranilate synthase/phosphoribosyltransferase: trpGD.
(3) N-(5-Phospho-D-ribosyl)anthranilate <=> 1-(2-Carboxyphenylamino)-1-deoxy-D-ribulose 5-phosphate (R03509, EC 5.3.1.24). Catalysed by phosphoribosylanthranilate isomerase: trpF (RBI_I01206).
(4) 1-(2-Carboxyphenylamino)-1-deoxy-D-ribulose 5-phosphate <=> Indoleglycerol phosphate. 1-(2-Carboxyphenylamino)-1-deoxy-D-ribulose 5-phosphate <=> Indoleglycerol phosphate + CO2 + H2O (R03508, EC 4.1.1.48). Catalysed by indole-3-glycerol phosphate synthase: trpC (RBI_I01207).
(5) Indoleglycerol phosphate <=> L-Tryptophan. L-Serine + Indoleglycerol phosphate <=> L-Tryptophan + D-Glyceraldehyde 3-phosphate + H2O (R02722, EC 4.2.1.20). Catalysed by tryptophan synthase alpha chain: trpA (RBI_I01204); tryptophan synthase beta chain: trpB (RBI_I01205).

Shikimate pathway, phosphoenolpyruvate + erythrose-4P => chorismate (module M00022, partly present):
(1) Phosphoenolpyruvate + D-Erythrose 4-phosphate => 2-Dehydro-3-deoxy-D-arabino-heptonate 7-phosphate. Phosphoenolpyruvate + D-Erythrose 4-phosphate + H2O <=> 2-Dehydro-3-deoxy-D-arabino-heptonate 7-phosphate + Orthophosphate (R01826, EC 2.5.1.54). Catalysed by 3-deoxy-7-phosphoheptulonate synthase: aroF (RBI_I00838).
(2) 2-Dehydro-3-deoxy-D-arabino-heptonate 7-phosphate => 3-Dehydroquinate. 2-Dehydro-3-deoxy-D-arabino-heptonate 7-phosphate <=> 3-Dehydroquinate + Orthophosphate (R03083, EC 4.2.3.4). Catalysed by 3-dehydroquinate synthase: aroB (RBI_I00840).
(3) 3-Dehydroquinate <=> 3-Dehydroshikimate. 3-Dehydroquinate <=> 3-Dehydroshikimate + H2O (R03084, EC 4.2.1.10). Catalysed by 3-dehydroquinate dehydratase II: aroQ (RBI_I01377).
(4) 3-Dehydroshikimate <=> Shikimate. Reaction R02413.
(5) Shikimate => Shikimate 3-phosphate. ATP + Shikimate <=> ADP + Shikimate 3-phosphate (R02412, EC 2.7.1.71). Catalysed by shikimate kinase: aroK (RBI_I01757).
(6) Shikimate 3-phosphate <=> 5-O-(1-Carboxyvinyl)-3-phosphoshikimate. Phosphoenolpyruvate + Shikimate 3-phosphate <=> Orthophosphate + 5-O-(1-Carboxyvinyl)-3-phosphoshikimate (R03460, EC 2.5.1.19). Catalysed by 3-phosphoshikimate 1-carboxyvinyltransferase: aroA (RBI_I00841).
(7) 5-O-(1-Carboxyvinyl)-3-phosphoshikimate => Chorismate. 5-O-(1-Carboxyvinyl)-3-phosphoshikimate <=> Chorismate + Orthophosphate (R01714, EC 4.2.3.5). Catalysed by chorismate synthase: aroC (RBI_I00842).

Phenylalanine biosynthesis, chorismate => phenylpyruvate => phenylalanine (module M00024, partly present):
(1) Chorismate <=> Prephenate (R01715, EC 5.4.99.5). Catalysed by chorismate mutase: pheB (RBI_I01987); chorismate mutase / prephenate dehydratase: pheA (RBI_II00099).
(2) Prephenate => Phenylpyruvate. Prephenate <=> Phenylpyruvate + H2O + CO2 (R01373, EC 4.2.1.51). Catalysed by chorismate mutase / prephenate dehydratase: pheA.
(3) Phenylpyruvate <=> L-Phenylalanine. L-Phenylalanine + 2-Oxoglutarate <=> Phenylpyruvate + L-Glutamate (R00694, EC 2.6.1.9). Catalysed by histidinol-phosphate aminotransferase: hisC (RBI_I00024).

Tyrosine biosynthesis, chorismate => HPP => tyrosine (module M00025, partly present):
(1) Chorismate <=> Prephenate. Reaction R01715 (pheB, pheA), as in step 1 of module M00024.
(2) Prephenate <=> 3-(4-Hydroxyphenyl)pyruvate. Prephenate + NAD+ <=> 3-(4-Hydroxyphenyl)pyruvate + CO2 + NADH + H+ (R01728, EC 1.3.1.12). Catalysed by prephenate dehydrogenase: tyrA (RBI_I01452).
(3) 3-(4-Hydroxyphenyl)pyruvate <=> L-Tyrosine. L-Tyrosine + 2-Oxoglutarate <=> 3-(4-Hydroxyphenyl)pyruvate + L-Glutamate (R00734, EC 2.6.1.9). Catalysed by histidinol-phosphate aminotransferase: hisC.

Further reactions:
* L-Arogenate => L-Phenylalanine. L-Arogenate <=> L-Phenylalanine + H2O + CO2 (R00691, EC 4.2.1.51). Catalysed by chorismate mutase / prephenate dehydratase: pheA.
* Indoleglycerol phosphate <=> Indole. Indoleglycerol phosphate <=> Indole + D-Glyceraldehyde 3-phosphate (R02340, EC 4.2.1.20). Catalysed by tryptophan synthase alpha chain: trpA; tryptophan synthase beta chain: trpB.
* Indole => L-Tryptophan. L-Serine + Indole <=> L-Tryptophan + H2O (R00674, EC 4.2.1.20). Catalysed by tryptophan synthase alpha chain: trpA; tryptophan synthase beta chain: trpB.

Modules complete in this genome:
* Tryptophan biosynthesis, chorismate => tryptophan (M00023)
